# Protein modification > phosphorylation > protein kinase (WEE)

Organism: Secale cereale
Source: MapMan bin assignment (PLAZA 5.0)

Genes assigned to this bin (2):
- GWHGASIY030944
- GWHGASIY043037

Identifier: 18.4.19
Parent bin: Protein modification > phosphorylation
